A KEGG organism pathway
Organism: Pluralibacter gergoviae (Prokaryotes > Bacteria > Enterobacteria > Pluralibacter)
Genes are placed on KEGG's reference pathway by orthology. The organism may not use every step.

[Reaction sequence 1]
Step 1: D-Galactose <=> alpha-D-Galactose (R10619, EC 5.1.3.3). Catalysed by aldose 1-epimerase: galM (LG71_21110).
Step 2: alpha-D-Galactose => alpha-D-Galactose 1-phosphate. ATP + alpha-D-Galactose <=> ADP + alpha-D-Galactose 1-phosphate (R01092, EC 2.7.1.6). Catalysed by galactokinase: LG71_21105.
Step 3: alpha-D-Galactose 1-phosphate + UDP-glucose <=> UDP-alpha-D-galactose + D-Glucose 1-phosphate. UDP-glucose + alpha-D-Galactose 1-phosphate <=> D-Glucose 1-phosphate + UDP-alpha-D-galactose (R00955, EC 2.7.7.12). Catalysed by UDPglucose--hexose-1-phosphate uridylyltransferase: LG71_21100.
Step 4: UDP-alpha-D-galactose <=> UDP-glucose. UDP-glucose <=> UDP-alpha-D-galactose (R00291, EC 5.1.3.2). Catalysed by UDP-glucose 4-epimerase: LG71_21095.

[Further reactions]
UDP-alpha-D-galactose <=> UDP-alpha-D-galactofuranose (R00505, EC 5.4.99.9). Catalysed by UDP-galactopyranose mutase: LG71_26185.
2-Dehydro-3-deoxy-D-galactonate => 2-Dehydro-3-deoxy-6-phospho-D-galactonate. ATP + 2-Dehydro-3-deoxy-D-galactonate <=> ADP + 2-Dehydro-3-deoxy-6-phospho-D-galactonate (R03387, EC 2.7.1.58). Catalysed by 2-dehydro-3-deoxygalactonokinase: LG71_25250.
2-Dehydro-3-deoxy-6-phospho-D-galactonate => D-Glyceraldehyde 3-phosphate. 2-Dehydro-3-deoxy-6-phospho-D-galactonate <=> Pyruvate + D-Glyceraldehyde 3-phosphate (R01064, EC 4.1.2.21). Catalysed by 2-dehydro-3-deoxyphosphogalactonate aldolase: LG71_25245.
D-Tagatose 6-phosphate <=> D-Tagatose 1,6-bisphosphate. D-Tagatose 6-phosphate + ATP <=> D-Tagatose 1,6-bisphosphate + ADP (R03236, EC 2.7.1.11). Catalysed by 6-phosphofructokinase 1: LG71_04645.
D-Tagatose 1,6-bisphosphate <=> Glycerone phosphate + D-Glyceraldehyde 3-phosphate (R01069, EC 4.1.2.40). Catalysed by tagatose 1,6-diphosphate aldolase GatY/KbaY: kbaY (LG71_00895); D-tagatose-1,6-bisphosphate aldolase subunit GatZ/KbaZ: LG71_00865.
D-Tagatose 6-phosphate <=> D-Tagatose 1,6-bisphosphate. CTP + D-Tagatose 6-phosphate <=> CDP + D-Tagatose 1,6-bisphosphate (R03237, EC 2.7.1.11). Catalysed by 6-phosphofructokinase 1: LG71_04645.
D-Tagatose 6-phosphate <=> D-Tagatose 1,6-bisphosphate. UTP + D-Tagatose 6-phosphate <=> UDP + D-Tagatose 1,6-bisphosphate (R03238, EC 2.7.1.11). Catalysed by 6-phosphofructokinase 1: LG71_04645.
D-Tagatose 6-phosphate <=> D-Tagatose 1,6-bisphosphate. ITP + D-Tagatose 6-phosphate <=> IDP + D-Tagatose 1,6-bisphosphate (R03239, EC 2.7.1.11). Catalysed by 6-phosphofructokinase 1: LG71_04645.
Galactitol => Galactitol 1-phosphate. Galactitol + Protein N(pi)-phospho-L-histidine <=> Galactitol 1-phosphate + Protein histidine (R05570, EC 2.7.1.200). Catalysed by galactitol PTS system EIIA component: LG71_24925; galactitol PTS system EIIB component: LG71_24915; galactitol PTS system EIIC component: gatC (LG71_23665), LG71_24920.
D-Galactose <=> D-Tagatose (R13545, EC 5.3.1.4). Catalysed by L-arabinose isomerase: LG71_24765.
Lactose => alpha-D-Glucose + D-Galactose. Lactose + H2O <=> alpha-D-Glucose + D-Galactose (R01678, EC 3.2.1.23). Catalysed by beta-galactosidase: lacZ (LG71_08930).
alpha-D-Glucose <=> alpha-D-Glucose 6-phosphate. ATP + alpha-D-Glucose <=> ADP + alpha-D-Glucose 6-phosphate (R01786, EC 2.7.1.2). Catalysed by glucokinase: glk (LG71_11485).
Galactan => D-Galactose. Galactan + H2O <=> D-Galactose + Galactan (R01105, EC 3.2.1.23). Catalysed by beta-galactosidase: lacZ.
alpha-D-Galactosyl-(1->3)-1D-myo-inositol <=> D-Galactose + myo-Inositol. alpha-D-Galactosyl-(1->3)-1D-myo-inositol + H2O <=> myo-Inositol + D-Galactose (R01194, EC 3.2.1.22). Catalysed by alpha-galactosidase: LG71_04565.
Raffinose => Sucrose. Raffinose + H2O <=> D-Galactose + Sucrose (R01103, EC 3.2.1.22). Catalysed by alpha-galactosidase: LG71_04565.
Sucrose => D-Glucose + D-Fructose. Sucrose + H2O <=> D-Fructose + D-Glucose (R00801, EC 3.2.1.20, 3.2.1.26). Catalysed by alpha-glucosidase: LG71_20550, LG71_23385; beta-fructofuranosidase: LG71_00290.
Raffinose => Melibiose. Raffinose + H2O <=> Melibiose + D-Fructose (R02410, EC 3.2.1.26). Catalysed by beta-fructofuranosidase: LG71_00290.
Melibiose => D-Galactose + D-Glucose. Melibiose + H2O <=> D-Galactose + D-Glucose (R01101, EC 3.2.1.22). Catalysed by alpha-galactosidase: LG71_04565.
Stachyose => D-Galactose + Raffinose. Stachyose + H2O <=> Raffinose + D-Galactose (R03634, EC 3.2.1.22). Catalysed by alpha-galactosidase: LG71_04565.
Stachyose => D-Gal alpha 1->6D-Gal alpha 1->6D-Glucose. Stachyose + H2O <=> D-Gal alpha 1->6D-Gal alpha 1->6D-Glucose + D-Fructose (R03635, EC 3.2.1.26). Catalysed by beta-fructofuranosidase: LG71_00290.
D-Gal alpha 1->6D-Gal alpha 1->6D-Glucose => Melibiose + D-Galactose. D-Gal alpha 1->6D-Gal alpha 1->6D-Glucose + H2O <=> D-Galactose + Melibiose (R05549, EC 3.2.1.22). Catalysed by alpha-galactosidase: LG71_04565.
D-Glucose 1-phosphate <=> UDP-glucose. UTP + D-Glucose 1-phosphate <=> Diphosphate + UDP-glucose (R00289, EC 2.7.7.9). Catalysed by UTP--glucose-1-phosphate uridylyltransferase: LG71_12930, LG71_15115.
D-Glucose 1-phosphate <=> alpha-D-Glucose 6-phosphate (R00959, EC 5.4.2.2). Catalysed by phosphoglucomutase: LG71_21505.
3-beta-D-Galactosyl-sn-glycerol <=> Glycerol + D-Galactose. 3-beta-D-Galactosyl-sn-glycerol + H2O <=> D-Galactose + Glycerol (R01104, EC 3.2.1.22). Catalysed by alpha-galactosidase: LG71_04565.
Epimelibiose <=> D-Mannose + D-Galactose. Epimelibiose + H2O <=> D-Mannose + D-Galactose (R01329, EC 3.2.1.22). Catalysed by alpha-galactosidase: LG71_04565.
Melibiitol <=> D-Sorbitol + D-Galactose. Melibiitol + H2O <=> D-Sorbitol + D-Galactose (R02926, EC 3.2.1.22). Catalysed by alpha-galactosidase: LG71_04565.
N-Acetyl-D-galactosamine => N-Acetyl-D-galactosamine 6-phosphate. N-Acetyl-D-galactosamine + Protein N(pi)-phospho-L-histidine <=> N-Acetyl-D-galactosamine 6-phosphate + Protein histidine (R08366, EC 2.7.1.-). Catalysed by N-acetylgalactosamine PTS system EIIA component: LG71_00885; N-acetylgalactosamine PTS system EIIB component: LG71_00870; N-acetylgalactosamine PTS system EIIC component: LG71_00875; N-acetylgalactosamine PTS system EIID component: LG71_00880.
D-Galactosamine 6-phosphate => D-Tagatose 6-phosphate. D-Galactosamine 6-phosphate + H2O <=> D-Tagatose 6-phosphate + Ammonia (R08365, EC 3.5.99.-). Catalysed by D-galactosamine 6-phosphate deaminase/isomerase: LG71_00890.
D-Galactosamine => D-Galactosamine 6-phosphate. D-Galactosamine + Protein N(pi)-phospho-L-histidine <=> D-Galactosamine 6-phosphate + Protein histidine (R08367, EC 2.7.1.-). Catalysed by N-acetylgalactosamine PTS system EIIA component: LG71_00885.

[Compounds on the reference map, across all species]
UDP-glucose; D-Glucose; UDP-alpha-D-galactose; D-Fructose 6-phosphate; Sucrose; D-Fructose; D-Glucose 1-phosphate; Glycerone phosphate; Glycerol; D-Glyceraldehyde 3-phosphate; D-Galactose; myo-Inositol; D-Mannose; Lactose; alpha-D-Glucose; alpha-D-Galactose 1-phosphate; Raffinose; D-Glyceraldehyde; alpha-D-Glucose 6-phosphate; D-Sorbitol; D-Tagatose; D-Galactonate; alpha-D-Galactose; D-Tagatose 6-phosphate; D-Galactose 6-phosphate; N-Acetyl-D-galactosamine; 2-Dehydro-3-deoxy-D-galactonate; alpha-D-Galactosyl-(1->3)-1D-myo-inositol; 2-Dehydro-3-deoxy-6-phospho-D-galactonate; Stachyose; Galactitol; D-Galactosamine; D-Galactono-1,5-lactone; D-Galactono-1,4-lactone; UDP-alpha-D-galactofuranose; D-Tagatose 1,6-bisphosphate; Lactose 6'-phosphate; Melibiitol; Epimelibiose; 3-beta-D-Galactosyl-sn-glycerol; Melibiose; D-Gal alpha 1->6D-Gal alpha 1->6D-Glucose; Galactan; Galactitol 1-phosphate; N-Acetyl-D-galactosamine 6-phosphate; D-Galactosamine 6-phosphate

This pathway is Galactose metabolism - Pluralibacter gergoviae.
KEGG pathway pge00052
Class: Metabolism > Carbohydrate metabolism

[Modules complete in this genome]
Galactose degradation, Leloir pathway, galactose => alpha-D-glucose-1P (M00632)
UDP-Gal biosynthesis, Gal => UDP-Gal (M00554)
UDP-Galf biosynthesis, UDP-Glc => UDP-Galf (M01004)

[Related pathways]
Glycolysis / Gluconeogenesis; Pentose phosphate pathway; Pentose and glucuronate interconversions; Fructose and mannose metabolism; Amino sugar and nucleotide sugar metabolism
